Gut microbiome atlas model msp_0081: Galactose metabolism
Organism: unclassified Prevotella (metagenomic species pangenome msp_0081)
24 reactions.
The model file names no subsystems; reactions are grouped by the subsystem or pathway that their identifiers have in BiGG, VMH, KEGG or MetaCyc, so a group may be only a fragment of its pathway.

1. UDPglucose 4-epimerase, EC 5.1.3.2
   UDP-glucose <-> UDP-galactose  (cytosol)

2. UDP-D-galactopyranose furanomutase, EC 5.4.99.9
   UDP-galactose <-> UDP-D-galacto-1,4-furanose  (cytosol)

3. UDPglucose:alpha-D-galactose-1-phosphate uridylyltransferase, EC 2.7.7.12
   UDP-glucose + D-Galactose 1-phosphate <-> UDP-galactose + Glucose-1-phosphate  (cytosol)

4. Galactosylglycerol galactohydrolase, EC 3.2.1.22
   H2O + Galactosylglycerol -> Glycerol + Galactose  (cytosol)

5. ATP:D-galactose 1-phosphotransferase, EC 2.7.1.6
   ATP + Galactose -> ADP + D-Galactose 1-phosphate  (cytosol)

6. D-Galactose:oxygen 6-oxidoreductase, EC 1.1.3.9
   H2O + O2 + Galactose -> H2O2 + H+ + D-Galactonate  (cytosol)

7. D-Galactonate hydro-lyase, EC 4.2.1.6
   D-Galactonate -> H2O + 2-Dehydro-3-deoxy-D-galactonate  (cytosol)

8. ATP:2-dehydro-3-deoxy-galactonokinase, EC 2.7.1.58
   ATP + 2-Dehydro-3-deoxy-D-galactonate -> ADP + 2-Dehydro-3-deoxy-D-galactonate 6-phosphate  (cytosol)

9. 1-alpha-D-Galactosyl-myo-inositol galactohydrolase, EC 3.2.1.22
   H2O + Galactinol -> Galactose + L-Inositol  (cytosol)

10. Epimelibiose galactohydrolase, EC 3.2.1.22
   H2O + Epimelibiose -> Galactose + D-Mannose  (cytosol)

11. Melibiitol galactohydrolase, EC 3.2.1.22
   H2O + Melibiitol -> Galactose + Sorbitol  (cytosol)

12. ATP:D-tagatose-6-phosphate 1-phosphotransferase, EC 2.7.1.11, 2.7.1.144, 2.7.1.145, 2.7.1.56
   ATP + D-Tagatose 6-phosphate -> ADP + D-Tagatose 1,6-biphosphate  (cytosol)

13. ITP:D-Tagatose 6-phosphate 1-phosphotransferase, EC 2.7.1.11
   ITP + D-Tagatose 6-phosphate <-> IDP + D-Tagatose 1,6-biphosphate  (cytosol)

14. CTP:D-Tagatose 6-phosphate 1-phosphotransferase, EC 2.7.1.11
   CTP + D-Tagatose 6-phosphate -> CDP + D-Tagatose 1,6-biphosphate  (cytosol)

15. UTP:D-Tagatose 6-phosphate 1-phosphotransferase, EC 2.7.1.11
   UTP + D-Tagatose 6-phosphate -> UDP + D-Tagatose 1,6-biphosphate  (cytosol)

16. a-galactosidase (stachyose), EC 3.2.1.22
   H2O + Stachyose -> Galactose + Melitose  (cytosol)

17. Raffinose galactohydrolase, EC 3.2.1.22
   H2O + Melitose -> Sucrose + Galactose  (cytosol)

18. alpha-D-Glucoside glucohydrolase, EC 3.2.1.20, 3.2.1.26, 3.2.1.48
   H2O + Sucrose -> D-Glucose + D-Fructose  (cytosol)

19. Raffinose fructohydrolase, EC 3.2.1.26
   H2O + Melitose -> D-Fructose + Melibiose  (cytosol)

20. alpha-D-Glucoside glucohydrolase, EC 3.2.1.20, 3.2.1.22
   H2O + Melibiose -> D-Glucose + Galactose  (cytosol)

21. Stachyose fructohydrolase, EC 3.2.1.26
   H2O + Stachyose -> D-Fructose + Manninotriose  (cytosol)

22. rxn03838, EC 3.2.1.22
   H2O + Manninotriose -> Galactose + Melibiose  (cytosol)

23. Protein-N(pai)-phosphohistidine:sugar N(pai)-phosphotransferase, EC 2.7.1.69
   H+ + Dulcose + Protein N-pros-phosphohistidine -> Galactitol 1-phosphate + Protein histidine  (cytosol)

24. Protein-N(pai)-phosphohistidine:N-Acetyl-D-galactosamine, EC 2.7.1.69
   H+ + N-Acetyl-D-chondrosamine + Protein N-pros-phosphohistidine -> N-Acetyl-D-galactosamine 6-phosphate + Protein histidine  (cytosol)